# Q0D4Y3
Organism: Oryza sativa Japonica Group

Ligands in cell-cell communication lists:
Os03g0255100 (Beta-galactosidase 6): listed by PlantPhoneDB; from orthologs